Pantothenate and CoA biosynthesis in Phormidium nigroviride PCC 7112
Subsystem of KBase model GCF_000317475.1, a genome-scale metabolic model of Phormidium nigroviride PCC 7112. It holds 12 reactions and 10 genes.
The model file names no subsystems; reactions are grouped by the subsystem or pathway that their identifiers have in BiGG, VMH, KEGG or MetaCyc, so a group may be only a fragment of its pathway.

- ATP + PAN <=> ADP + H+ + 4-phosphopantothenate in the cytosol. ATP:pantothenate 4'-phosphotransferase (EC 2.7.1.33), encoded by OSC7112_RS14755.
- CTP + L-Cysteine + 4-phosphopantothenate => PPi + CMP + 2 H+ + (R)-4'-Phosphopantothenoyl-L-cysteine in the cytosol. (R)-4'-Phosphopantothenate:L-cysteine ligase (EC 6.3.2.5), encoded by OSC7112_RS07640.
- H+ + (R)-4'-Phosphopantothenoyl-L-cysteine => CO2 + Phosphopantetheine in the cytosol. N-[(R)-4'-Phosphopantothenoyl]-L-cysteine carboxy-lyase (EC 4.1.1.36), encoded by OSC7112_RS07640.
- ATP + Phosphopantetheine <=> PPi + Dephospho-CoA in the cytosol. ATP:pantetheine-4'-phosphate adenylyltransferase (EC 2.7.7.3), encoded by OSC7112_RS35920.
- ATP + Dephospho-CoA => ADP + CoA + H+ in the cytosol. ATP:dephospho-CoA 3'-phosphotransferase (EC 2.7.1.24), encoded by OSC7112_RS21680.
- ATP + L-Cysteine + 4-phosphopantothenate => PPi + AMP + 2 H+ + (R)-4'-Phosphopantothenoyl-L-cysteine in the cytosol. (R)-4'-Phosphopantothenate:L-cysteine ligase (EC 6.3.2.5, 6.3.2.51), encoded by OSC7112_RS07640.
- NADP + Pantoate <=> NADPH + H+ + 2-Dehydropantoate in the cytosol. (R)-Pantoate:NADP+ 2-oxidoreductase (EC 1.1.1.169), encoded by OSC7112_RS10390 or OSC7112_RS27375.
- H2O + 3-Methyl-2-oxobutanoate + 5-10-Methylenetetrahydrofolate <=> Tetrahydrofolate + 2-Dehydropantoate in the cytosol. 5,10-Methylenetetrahydrofolate:3-methyl-2-oxobutanoate hydroxymethyltransferase (EC 2.1.2.11), encoded by OSC7112_RS28800.
- NADPH + H+ + ALCTT <=> NADP + 2,3-Dihydroxy-isovalerate in the cytosol. 2,3-Dihydroxy-3-methylbutanoate:NADP+ oxidoreductase (isomerizing) (EC 1.1.1.86), encoded by OSC7112_RS10390.
- 2,3-Dihydroxy-isovalerate => H2O + 3-Methyl-2-oxobutanoate in the cytosol. 2,3-Dihydroxy-3-methylbutanoate hydro-lyase (EC 4.2.1.9), encoded by OSC7112_RS29270.
- H2O + ACP => 2 H+ + Phosphopantetheine + apo-ACP in the cytosol. [Acyl-carrier-protein] 4'-pantetheine-phosphohydrolase (EC 3.1.4.14), encoded by OSC7112_RS08150.
- CoA + apo-ACP <=> Adenosine 3-5-bisphosphate + ACP in the cytosol. CoA:apo-[acyl-carrier-protein] pantetheinephosphotransferase (EC 2.7.8.-, 2.7.8.7), encoded by OSC7112_RS24770.

Genes: OSC7112_RS07640, OSC7112_RS29270, OSC7112_RS21680, OSC7112_RS35920, OSC7112_RS08150, OSC7112_RS24770, OSC7112_RS14755, OSC7112_RS10390, OSC7112_RS27375, OSC7112_RS28800